EMBL GEMs Algoriphagus hitonicola DSM 19315: Cysteine Metabolism
Organism: Algoriphagus hitonicola DSM 19315
10 reactions and 17 genes.
The model file names no subsystems; reactions are grouped by the subsystem or pathway that their identifiers have in BiGG, VMH, KEGG or MetaCyc, so a group may be only a fragment of its pathway.

1. Alanyl aminopeptidase (cys-gly), EC 3.4.13.18
   Cys-Gly + H2O => L-Cysteine + Glycine  (cytosol)
   Genes: WP_092789707.1 or WP_092791199.1 or WP_092791594.1 or WP_092793143.1

2. Cysteine Desulfhydrase, EC 4.4.1.8
   L-Cysteine + H2O => Hydrogen sulfide + Ammonium + Pyruvate  (cytosol)
   Genes: WP_092788502.1 or WP_092790023.1

3. Cysteine synthase, EC 2.5.1.65
   O-Acetyl-L-serine + Hydrogen sulfide => Acetate + L-Cysteine + H+  (cytosol)
   Genes: WP_092791672.1

4. Cysteine desulfurase
   L-Cysteine => L-Alanine + Sulfur  (cytosol)
   Genes: WP_092789707.1

5. Cysteine transaminase, EC 2.6.1.3
   2-Oxoglutarate + L-Cysteine <=> L-Glutamate + Mercaptopyruvate  (cytosol)
   Genes: WP_092791153.1

6. Sulfate adenyltransferase, EC 2.7.7.4
   ATP + GTP + H2O + Sulfate => Adenosine 5'-phosphosulfate + GDP + Phosphate + Diphosphate  (cytosol)
   Genes: WP_092791596.1 or (WP_092791844.1 and WP_092791846.1)

7. Adenylyl-sulfate kinase, EC 2.7.1.25
   Adenosine 5'-phosphosulfate + ATP => ADP + H+ + 3'-Phosphoadenylyl sulfate  (cytosol)
   Genes: WP_092794889.1 or (WP_092791844.1 and WP_092791846.1)

8. Phosphoadenylyl-sulfate reductase (thioredoxin), EC 1.8.4.8
   3'-Phosphoadenylyl sulfate + Reduced thioredoxin => 2 H+ + Adenosine 3',5'-bisphosphate + Sulfite + Oxidized thioredoxin  (cytosol)
   Genes: WP_092788371.1 or WP_092792459.1

9. 3',5'-bisphosphate nucleotidase, EC 3.1.3.7
   H2O + Adenosine 3',5'-bisphosphate => AMP + Phosphate  (cytosol)
   Genes: WP_092793737.1

10. Serine O-acetyltransferase, EC 2.3.1.30
   Acetyl-CoA + L-Serine <=> O-Acetyl-L-serine + CoA  (cytosol)
   Genes: WP_092791670.1 or WP_092794012.1